Caffeine metabolism in Phaeodactylum tricornutum (strain CCAP 1055/1)
Subsystem of Path2Models BMID000000140419, a genome-scale metabolic model of Phaeodactylum tricornutum (strain CCAP 1055/1). It holds 6 reactions and 2 genes.
The model assigns no subsystems; reactions are grouped by the KEGG pathway of their KEGG reaction, so a group may be only a fragment of its pathway. Arrows are two-way because the pipeline did not curate directions.

1. 1-methylxanthine:oxygen oxidoreductase (MNXR57964_i), EC 1.17.3.2
   hydrogen peroxide + 1-methyluric acid <-> 1-methyl-7H-xanthine + H2O + dioxygen  (intracellular)
   Genes: PHATRDRAFT_15968

2. R07981 (MNXR60597_i), EC 1.7.3.3
   2 H2O + 1,3,7-trimethyluric acid + dioxygen <-> CO(2) + hydrogen peroxide + 3,6,8-Trimethylallantoin  (intracellular)
   Genes: PHATRDRAFT_29736

3. 3,7-dimethylxanthine:oxygen oxidoreductase (MNXR60596_i), EC 1.17.3.2
   H2O + dioxygen + theobromine <-> hydrogen peroxide + 3,7-dimethyluric acid  (intracellular)
   Genes: PHATRDRAFT_15968

4. 7-methylxanthine:oxygen oxidoreductase (MNXR17728_i), EC 1.17.3.2
   H2O + dioxygen + 7-methylxanthine <-> hydrogen peroxide + 7-methylurate  (intracellular)
   Genes: PHATRDRAFT_15968

5. 1,7-dimethylxanthine:oxygen oxidoreductase (MNXR60595_i), EC 1.17.3.2
   H2O + dioxygen + 1,7-dimethylxanthine <-> hydrogen peroxide + 1,7-dimethyluric acid  (intracellular)
   Genes: PHATRDRAFT_15968

6. R07945 (MNXR60582_i), EC 1.14.14.1
   1,7-dimethylxanthine <-> 1,7-dimethyluric acid  (intracellular)
   Genes: PHATRDRAFT_15968